CDP-diacylglycerol biosynthesis in Marinomonas arctica

Class: Phospholipid metabolism. Proteins placed by automatic annotation (unreviewed entries).

Sub-pathway: CDP-diacylglycerol from sn-glycerol 3-phosphate
Step 2 of 3: 1-acylglycerol-3-phosphate O-acyltransferase (EC 2.3.1.51). Genes: IBG28_19065 (A0A7H1J5F9), IBG28_19845 (A0A7H1JCJ5)
  a 1-acyl-sn-glycero-3-phosphate + an acyl-CoA = a 1,2-diacyl-sn-glycero-3-phosphate + CoA [RHEA:19709]
Step 3 of 3: phosphatidate cytidylyltransferase (EC 2.7.7.41). Genes: IBG28_05190 (A0A7H1J968)
  a 1,2-diacyl-sn-glycero-3-phosphate + CTP + H(+) = a CDP-1,2-diacyl-sn-glycerol + diphosphate [RHEA:16229]
